Clusters of the STRING functional association network
Organism: Manihot esculenta

Mixed, incl. Leucine-rich repeats, typical (most populated) subfamily, and Receptor-like protein 23-like: MANES_S103700, MANES_S0711001, MANES_S040700, MANES_S036500, A0A251JZT5, A0A2C9U535, A0A2C9UEE2, A0A2C9UIH1, A0A2C9UKC0, A0A2C9ULW0, A0A2C9UM69, A0A2C9UMQ4, A0A2C9UQ97, A0A2C9UTB5, A0A2C9V028, A0A2C9V2M9, A0A2C9V4Q0, A0A2C9VHA2, A0A2C9VIN3, A0A2C9VM32, A0A2C9VMS8, A0A2C9W589, A0A2C9W7G4, A0A2C9WFP0, A0A2C9WKT0, A0A2C9WKU9
Mixed, incl. Leucine-rich repeats, typical (most populated) subfamily, and Structural constituent of cell wall: MANES_S103700, MANES_S0711001, MANES_S040700, MANES_S036500, A0A2C9U535, A0A2C9UEE2, A0A2C9UKC0, A0A2C9UM69, A0A2C9UMQ4, A0A2C9UQ97, A0A2C9UTB5, A0A2C9V028, A0A2C9V4Q0, A0A2C9VHA2, A0A2C9VIN3, A0A2C9VM32, A0A2C9W589, A0A2C9W7G4
Mixed, incl. Receptor-like protein RLP12/44/30/35, and Leucine-rich repeats, typical (most populated) subfamily: MANES_S0711001, MANES_S040700, MANES_S036500, A0A2C9U535, A0A2C9UEE2, A0A2C9UKC0, A0A2C9UM69, A0A2C9UTB5, A0A2C9V028, A0A2C9V4Q0, A0A2C9VIN3, A0A2C9W7G4
Mixed, incl. Apical plasma membrane, and Leucine rich repeat 4: MANES_S0711001, MANES_S040700, A0A2C9U535, A0A2C9UTB5, A0A2C9V028, A0A2C9V4Q0
Mixed, incl. Receptor-like protein RLP12/44/30/35, and Structural constituent of cell wall: MANES_S036500, A0A2C9UEE2, A0A2C9UM69, A0A2C9VIN3, A0A2C9W7G4
Mixed, incl. Structural constituent of cell wall, and Leucine-rich repeats, typical (most populated) subfamily: A0A2C9UMQ4, A0A2C9UQ97, A0A2C9VHA2, A0A2C9VM32, A0A2C9W589
Mixed, incl. Leucine-rich repeat 3, and Leucine rich repeat 4: A0A251JZT5, A0A2C9UIH1, A0A2C9V2M9, A0A2C9WFP0, A0A2C9WKU9
Mixed, incl. Receptor-like protein 23-like, and Rx, N-terminal: A0A2C9U9B2, A0A2C9USZ1, A0A2C9V2S8, A0A2C9V825, A0A2C9V9F0
Mixed, incl. Leucine-rich repeat 3, and Leucine-rich repeats, typical (most populated) subfamily: MANES_S068700, A0A251IRV3, A0A2C9U2U7, A0A2C9U8H2, A0A2C9UJH0, A0A2C9ULF4, A0A2C9UM57, A0A2C9URT6, A0A2C9VPV8, A0A2C9VRB6, A0A2C9VSL3, A0A2C9VU21, A0A2C9VYY2, A0A2C9W430, A0A2C9WCM3
Mixed, incl. Leucine-rich repeat 3, and Leucine-rich repeats, typical (most populated) subfamily: A0A2C9U2U7, A0A2C9UM57, A0A2C9URT6, A0A2C9VPV8, A0A2C9VRB6
Histone ubiquitination: A0A251JBD5, A0A251LWG0, A0A2C9UEQ6, A0A2C9VPE8, A0A2C9VTH6, A0A2C9WM75
Mixed, incl. Malectin domain, and Leucine-rich repeats, typical (most populated) subfamily: A0A2C9U8H2, A0A2C9UJH0, A0A2C9ULF4, A0A2C9VU21, A0A2C9W430
Mixed, incl. Toll - interleukin 1 - resistance, and Apical plasma membrane: MANES_S057400, A0A2C9UMN8, A0A2C9UNT0, A0A2C9V3W4, A0A2C9V4R5, A0A2C9V4S5, A0A2C9VXW1
Mixed, incl. Malectin domain, and Receptor-like protein 23-like: MANES_S053800, MANES_S014500, A0A2C9UGT7, A0A2C9UZ40, A0A2C9V2I0, A0A2C9V6P2
Mixed, incl. Receptor-like protein 23-like, and Leucine-rich repeats, typical (most populated) subfamily: A0A2C9UM17, A0A2C9V2M6, A0A2C9VP61, A0A2C9VZN2, A0A2C9WH99
Early endosome membrane, and Structural constituent of cell wall: A0A2C9VDR3, A0A2C9VGQ5, A0A2C9VKK2, A0A2C9VMW0, A0A2C9W070
Leucine-rich repeats, typical (most populated) subfamily, and Leucine-rich repeat domain superfamily: MANES_S048600, A0A2C9VL32, A0A2C9VWF6, A0A2C9VZG7, A0A2C9WLL7
Mixed, incl. Detection of hormone stimulus, and Leucine Rich repeat: A0A2C9UU86, A0A2C9V246, A0A2C9V5Y9, A0A2C9V8R3, A0A2C9VR99, A0A2C9VWK5
Mixed, incl. Leucine Rich Repeat, and Receptor-like protein 23-like: MANES_S103600, MANES_S109300, MANES_S070900, MANES_S069000, MANES_S054000, MANES_S048500, MANES_S047700, MANES_S054100, MANES_S015300, A0A2C9U038, A0A2C9U7M9, A0A2C9U7P3, A0A2C9U8T9, A0A2C9UAJ0, A0A2C9UAT0, A0A2C9UCK6, A0A2C9UMV0, A0A2C9UN81, A0A2C9UP58, A0A2C9UQH8, A0A2C9UUV1, A0A2C9UUX5, A0A2C9UYJ4, A0A2C9UYU7, A0A2C9V2U8, A0A2C9V5K3, A0A2C9V6T2, A0A2C9V7A9, A0A2C9VJE8, A0A2C9VJF6, A0A2C9VL98, A0A2C9VMP9, A0A2C9VMS5, A0A2C9VX20, A0A2C9VXB6, A0A2C9W623, A0A2C9WAI4, A0A2C9WAS2, A0A2C9WDR5, A0A2C9WF89, A0A2C9WHK1
Mixed, incl. Leucine Rich Repeat, and Structural constituent of cell wall: MANES_S103600, MANES_S109300, MANES_S070900, MANES_S054000, MANES_S048500, MANES_S054100, MANES_S015300, A0A2C9U038, A0A2C9U7M9, A0A2C9U7P3, A0A2C9U8T9, A0A2C9UAJ0, A0A2C9UAT0, A0A2C9UCK6, A0A2C9UMV0, A0A2C9UN81, A0A2C9UP58, A0A2C9UQH8, A0A2C9UUV1, A0A2C9UUX5, A0A2C9UYJ4, A0A2C9UYU7, A0A2C9V2U8, A0A2C9V6T2, A0A2C9V7A9, A0A2C9VJE8, A0A2C9VL98, A0A2C9VMP9, A0A2C9VMS5, A0A2C9VX20, A0A2C9VXB6, A0A2C9W623, A0A2C9WAI4, A0A2C9WAS2, A0A2C9WF89
Mixed, incl. Leucine Rich Repeat, and Structural constituent of cell wall: MANES_S103600, MANES_S109300, MANES_S070900, MANES_S054000, MANES_S048500, MANES_S015300, A0A2C9U038, A0A2C9U7M9, A0A2C9U7P3, A0A2C9U8T9, A0A2C9UAJ0, A0A2C9UCK6, A0A2C9UMV0, A0A2C9UN81, A0A2C9UP58, A0A2C9UQH8, A0A2C9UUV1, A0A2C9UUX5, A0A2C9UYJ4, A0A2C9V6T2, A0A2C9V7A9, A0A2C9VJE8, A0A2C9VL98, A0A2C9VMS5, A0A2C9VXB6, A0A2C9W623, A0A2C9WAI4, A0A2C9WAS2, A0A2C9WF89
Mixed, incl. Receptor-like protein RLP12/44/30/35, and Receptor-like protein 23-like: MANES_S103600, MANES_S070900, MANES_S054000, MANES_S048500, A0A2C9U038, A0A2C9U7P3, A0A2C9UAJ0, A0A2C9UCK6, A0A2C9UMV0, A0A2C9UP58, A0A2C9UQH8, A0A2C9UUV1, A0A2C9UUX5, A0A2C9V6T2, A0A2C9VL98, A0A2C9VXB6, A0A2C9WAI4, A0A2C9WAS2, A0A2C9WF89
Mixed, incl. Receptor-like protein RLP12/44/30/35, and Receptor-like protein 23-like: MANES_S103600, MANES_S070900, MANES_S048500, A0A2C9U038, A0A2C9U7P3, A0A2C9UCK6, A0A2C9UMV0, A0A2C9UUX5, A0A2C9V6T2, A0A2C9VL98, A0A2C9VXB6, A0A2C9WAS2, A0A2C9WF89
Mixed, incl. Receptor-like protein 23-like, and Enzyme-linked receptor protein signaling pathway: MANES_S070900, A0A2C9U038, A0A2C9U7P3, A0A2C9UUX5, A0A2C9VL98
Ubiquitin-conjugating enzyme E2, catalytic domain homologues: A0A251JRC0, A0A251LCU6, A0A2C9U7L0, A0A2C9UCN7, A0A2C9UFW0, A0A2C9VWJ2, A0A2C9W2N4, A0A2C9WA87, A0A2C9WCG4, A0A2C9WM49
Mixed, incl. Structural constituent of cell wall, and Receptor-like protein RLP12/44/30/35: MANES_S054000, A0A2C9UAJ0, A0A2C9UP58, A0A2C9UQH8, A0A2C9UUV1, A0A2C9WAI4
Leucine-rich repeats, typical (most populated) subfamily, and Leucine Rich Repeat: MANES_S109300, MANES_S015300, A0A2C9U7M9, A0A2C9U8T9, A0A2C9UN81, A0A2C9UYJ4, A0A2C9V7A9, A0A2C9VJE8, A0A2C9VMS5, A0A2C9W623
Leucine-rich repeats, typical (most populated) subfamily, and Leucine Rich Repeat: A0A2C9U8T9, A0A2C9UN81, A0A2C9VJE8, A0A2C9VMS5, A0A2C9W623
Leucine Rich repeat, and Leucine rich repeat: MANES_S054100, A0A2C9UAT0, A0A2C9UYU7, A0A2C9V2U8, A0A2C9VMP9, A0A2C9VX20
Cellular response to water stimulus, and Synthesis of active ubiquitin: roles of E1 and E2 enzymes: A0A251LCU6, A0A2C9UCN7, A0A2C9VWJ2, A0A2C9WCG4, A0A2C9WM49
Mixed, incl. Structural constituent of cell wall, and Leucine rich repeat 4: MANES_S086700, MANES_S071000, MANES_S020400, A0A2C9UCC2, A0A2C9VMP6
Mixed, incl. Structural constituent of cell wall, and Receptor-like protein 23-like: A0A2C9U7M2, A0A2C9UNX1, A0A2C9V5U3, A0A2C9VJL1, A0A2C9W8A9, A0A2C9WLW7
Mixed, incl. Leucine Rich Repeat, and Detection of hormone stimulus: MANES_S047800, A0A251LMV0, A0A2C9U2A1, A0A2C9U967, A0A2C9V4P4, A0A2C9VLW5, A0A2C9W128, A0A2C9W6V9, A0A2C9WEX0, A0A2C9WID2
Mixed, incl. Leucine Rich Repeat, and Detection of hormone stimulus: MANES_S047800, A0A251LMV0, A0A2C9V4P4, A0A2C9W128, A0A2C9W6V9
Mixed, incl. Receptor-like protein 23-like, and Pollen receptor-like kinase 1-6/SFR4-like: MANES_S111500, MANES_S015000, A0A2C9V5K7, A0A2C9VNM5, A0A2C9VTC0, A0A2C9W1B8
Mixed, incl. Procambium histogenesis, and Receptor-like protein 23-like: MANES_S084600, MANES_S062400, A0A2C9U596, A0A2C9U9K1, A0A2C9VG69, A0A2C9VPD6, A0A2C9W2R1
Mixed, incl. Ulp1 protease family, C-terminal catalytic domain, and Receptor-like protein 23-like: A0A2C9V630, A0A2C9VJD3, A0A2C9VKZ8, A0A2C9W2A6, A0A2C9W612
Mixed, incl. Virus X resistance protein-like, coiled-coil domain, and pH reduction: MANES_S034900, MANES_S035400, A0A2C9U1H0, A0A2C9UX89, A0A2C9V565, A0A2C9V584, A0A2C9V5Z3, A0A2C9V775, A0A2C9V794, A0A2C9V7E0, A0A2C9V9P2, A0A2C9VEP1, A0A2C9VEQ3, A0A2C9VGA9, A0A2C9VGM8, A0A2C9VJ01, A0A2C9VQ75, A0A2C9W331
Mixed, incl. pH reduction, and Receptor-like protein 23-like: MANES_S034900, MANES_S035400, A0A2C9U1H0, A0A2C9UX89, A0A2C9V565, A0A2C9V775, A0A2C9V9P2, A0A2C9VEP1, A0A2C9VEQ3, A0A2C9VGM8, A0A2C9VJ01, A0A2C9VQ75, A0A2C9W331
Mixed, incl. pH reduction, and Receptor-like protein 23-like: MANES_S035400, A0A2C9U1H0, A0A2C9V775, A0A2C9VGM8, A0A2C9VJ01, A0A2C9VQ75
